Pathway: Glycerophospholipid metabolism - Pseudomonas kurunegalensis
KEGG pathway pkk00564
Organism: Pseudomonas kurunegalensis (Prokaryotes > Bacteria > other Gammaproteobacteria > Pseudomonas)
Projected from a reference pathway through KEGG orthologs, so not all of it need apply to this organism.
Class: Metabolism > Lipid metabolism

[Phosphatidylethanolamine (PE) biosynthesis, PA => PS => PE (module M00093, complete in this genome)]
1. Phosphatidate => CDP-diacylglycerol. CTP + Phosphatidate <=> Diphosphate + CDP-diacylglycerol (R01799, EC 2.7.7.41). Catalysed by phosphatidate cytidylyltransferase: QQ992_06075, QQ992_24120.
2. CDP-diacylglycerol => Phosphatidylserine. CDP-diacylglycerol + L-Serine <=> CMP + Phosphatidylserine (R01800, EC 2.7.8.8). Catalysed by CDP-diacylglycerol---serine O-phosphatidyltransferase: pssA (QQ992_10745); CDP-diacylglycerol---serine O-phosphatidyltransferase: QQ992_04080, QQ992_04085, pssA (QQ992_24215).
3. Phosphatidylserine => Phosphatidylethanolamine. Phosphatidylserine <=> Phosphatidylethanolamine + CO2 (R02055, EC 4.1.1.65). Catalysed by phosphatidylserine decarboxylase: asd (QQ992_25485).

[Further reactions]
1,2-Diacyl-sn-glycerol => Phosphatidate. ATP + 1,2-Diacyl-sn-glycerol <=> ADP + Phosphatidate (R02240, EC 2.7.1.107). Catalysed by diacylglycerol kinase (ATP): QQ992_06260.
sn-Glycero-3-phosphocholine => sn-Glycerol 3-phosphate + Choline. sn-Glycero-3-phosphocholine + H2O <=> Choline + sn-Glycerol 3-phosphate (R01030, EC 3.1.4.46). Catalysed by glycerophosphoryl diester phosphodiesterase: QQ992_08690.
sn-Glycerol 3-phosphate <=> Glycerone phosphate. sn-Glycerol 3-phosphate + NAD+ <=> Glycerone phosphate + NADH + H+ (R00842, EC 1.1.1.94). Catalysed by glycerol-3-phosphate dehydrogenase (NAD(P)+): QQ992_19220.
1-Acyl-sn-glycerol 3-phosphate => Phosphatidate. Phosphatidate + CoA <=> 1-Acyl-sn-glycerol 3-phosphate + Acyl-CoA (R02241, EC 2.3.1.51). Catalysed by 1-acyl-sn-glycerol-3-phosphate acyltransferase: QQ992_00065, QQ992_07370.
sn-Glycerol 3-phosphate <=> Glycerone phosphate. sn-Glycerol 3-phosphate + NADP+ <=> Glycerone phosphate + NADPH + H+ (R00844, EC 1.1.1.94). Catalysed by glycerol-3-phosphate dehydrogenase (NAD(P)+): QQ992_19220.
sn-Glycerol 3-phosphate <=> Glycerone phosphate. sn-Glycerol 3-phosphate + FAD <=> Glycerone phosphate + FADH2 (R00848, EC 1.1.5.3). Catalysed by glycerol-3-phosphate dehydrogenase: glpD (QQ992_22455).
sn-Glycerol 3-phosphate => 1-Acyl-sn-glycerol 3-phosphate. sn-Glycerol 3-phosphate + Acyl-CoA <=> 1-Acyl-sn-glycerol 3-phosphate + CoA (R00851, EC 2.3.1.15). Catalysed by glycerol-3-phosphate O-acyltransferase: plsB (QQ992_05965).
sn-Glycerol 3-phosphate => CDP-glycerol. CTP + sn-Glycerol 3-phosphate <=> Diphosphate + CDP-glycerol (R00856, EC 2.7.7.39). Catalysed by glycerol-3-phosphate cytidylyltransferase: QQ992_07135.
sn-Glycerol 3-phosphate => 1-Acyl-sn-glycerol 3-phosphate. Acyl phosphate + sn-Glycerol 3-phosphate <=> 1-Acyl-sn-glycerol 3-phosphate + Orthophosphate (R12241, EC 2.3.1.275). Catalysed by acyl phosphate:glycerol-3-phosphate acyltransferase: plsY (QQ992_02235).
Ethanolamine <=> Acetaldehyde. Ethanolamine <=> Acetaldehyde + Ammonia (R00749, EC 4.3.1.7). Catalysed by ethanolamine ammonia-lyase large subunit: QQ992_01945, QQ992_03055; ethanolamine ammonia-lyase small subunit: eutC (QQ992_01940), eutC (QQ992_03050).
sn-Glycero-3-phosphoethanolamine => Ethanolamine + sn-Glycerol 3-phosphate. sn-Glycero-3-phosphoethanolamine + H2O <=> Ethanolamine + sn-Glycerol 3-phosphate (R01470, EC 3.1.4.46). Catalysed by glycerophosphoryl diester phosphodiesterase: QQ992_08690.
CDP-diacylglycerol => Phosphatidylglycerophosphate. CDP-diacylglycerol + sn-Glycerol 3-phosphate <=> CMP + Phosphatidylglycerophosphate (R01801, EC 2.7.8.5). Catalysed by CDP-diacylglycerol---glycerol-3-phosphate 3-phosphatidyltransferase: pgsA (QQ992_18875).
Phosphatidylglycerophosphate => Phosphatidylglycerol. Phosphatidylglycerophosphate + H2O <=> Phosphatidylglycerol + Orthophosphate (R02029, EC 3.1.3.27). Catalysed by phosphatidylglycerophosphatase A: QQ992_02910.
Phosphatidylglycerol => Cardiolipin. 2 Phosphatidylglycerol <=> Cardiolipin + Glycerol (R07390, EC 2.7.8.-). Catalysed by cardiolipin synthase A/B: clsB (QQ992_13050), QQ992_23075, cls (QQ992_27835).
Phosphatidylglycerol => Cardiolipin. Phosphatidylglycerol + Phosphatidylethanolamine <=> Cardiolipin + Ethanolamine (R11062, EC 2.7.8.-). Catalysed by cardiolipin synthase C: QQ992_27410.

[Other genes on the map]
QQ992_26635: haloacid dehalogenase-like hydrolase [K21830; EC 3.1.3.75]

[Modules complete in this genome]
Phosphatidylethanolamine (PE) biosynthesis, PA => PS => PE (M00093)
